Amino sugar and nucleotide sugar metabolism - Dyella jiangningensis
KEGG pathway dji00520
Organism: Dyella jiangningensis (Prokaryotes > Bacteria > other Gammaproteobacteria > Dyella)
The steps and any description are KEGG's general ones. This genome's genes are matched to them by orthology.
Class: Metabolism > Glycan biosynthesis and metabolism

[UDP-MurNAc biosynthesis, Fru-6P => UDP-MurNAc (module M00995, complete in this genome)]
Step 1: D-Fructose 6-phosphate => D-Glucosamine 6-phosphate. L-Glutamine + D-Fructose 6-phosphate <=> L-Glutamate + D-Glucosamine 6-phosphate (R00768, EC 2.6.1.16). Catalysed by glutamine---fructose-6-phosphate transaminase (isomerizing): CH75_23920, CH75_00840, CH75_21265.
Step 2: D-Glucosamine 6-phosphate <=> alpha-D-Glucosamine 1-phosphate. alpha-D-Glucosamine 1-phosphate <=> D-Glucosamine 6-phosphate (R02060, EC 5.4.2.10). Catalysed by phosphoglucosamine mutase: glmM (CH75_06880).
Step 3: alpha-D-Glucosamine 1-phosphate => N-Acetyl-alpha-D-glucosamine 1-phosphate. Acetyl-CoA + alpha-D-Glucosamine 1-phosphate <=> CoA + N-Acetyl-alpha-D-glucosamine 1-phosphate (R05332, EC 2.3.1.157). Catalysed by bifunctional UDP-N-acetylglucosamine pyrophosphorylase / glucosamine-1-phosphate N-acetyltransferase: glmU (CH75_19270).
Step 4: N-Acetyl-alpha-D-glucosamine 1-phosphate => UDP-N-acetyl-alpha-D-glucosamine. UTP + N-Acetyl-alpha-D-glucosamine 1-phosphate <=> Diphosphate + UDP-N-acetyl-alpha-D-glucosamine (R00416, EC 2.7.7.23). Catalysed by bifunctional UDP-N-acetylglucosamine pyrophosphorylase / glucosamine-1-phosphate N-acetyltransferase: glmU.
Step 5: UDP-N-acetyl-alpha-D-glucosamine => UDP-N-acetyl-3-(1-carboxyvinyl)-D-glucosamine. Phosphoenolpyruvate + UDP-N-acetyl-alpha-D-glucosamine <=> UDP-N-acetyl-3-(1-carboxyvinyl)-D-glucosamine + Orthophosphate (R00660, EC 2.5.1.7). Catalysed by UDP-N-acetylglucosamine 1-carboxyvinyltransferase: CH75_15525.
Step 6: UDP-N-acetyl-3-(1-carboxyvinyl)-D-glucosamine => UDP-N-acetylmuramate. UDP-N-acetylmuramate + NAD+ <=> UDP-N-acetyl-3-(1-carboxyvinyl)-D-glucosamine + NADH + H+ (R03191, EC 1.3.1.98). Catalysed by UDP-N-acetylmuramate dehydrogenase: CH75_04630. Alternatively: UDP-N-acetylmuramate + NADP+ <=> UDP-N-acetyl-3-(1-carboxyvinyl)-D-glucosamine + NADPH + H+ (R03192, EC 1.3.1.98). Catalysed by UDP-N-acetylmuramate dehydrogenase: CH75_04630.

[UDP-MurNAc biosynthesis, anhMurNAc => UDP-MurNAc (module M00996, complete in this genome)]
Step 1: 1,6-Anhydro-N-acetyl-beta-muramate => N-Acetylmuramic acid 6-phosphate. ATP + 1,6-Anhydro-N-acetyl-beta-muramate + H2O <=> ADP + N-Acetylmuramic acid 6-phosphate (R12755, EC 2.7.1.170). Catalysed by anhydro-N-acetylmuramic acid kinase: CH75_20855.
Step 2: N-Acetylmuramic acid 6-phosphate => N-Acetylmuramate. N-Acetylmuramic acid 6-phosphate + H2O <=> N-Acetylmuramate + Orthophosphate (R11785, EC 3.1.3.105). Catalysed by N-acetyl-D-muramate 6-phosphate phosphatase: CH75_03485.
Step 3: N-Acetylmuramate => N-Acetylmuramic acid alpha-1-phosphate. N-Acetylmuramate + ATP <=> N-Acetylmuramic acid alpha-1-phosphate + ADP (R11024, EC 2.7.1.221). Catalysed by N-acetylmuramate 1-kinase: CH75_02785.
Step 4: N-Acetylmuramic acid alpha-1-phosphate => UDP-N-acetylmuramate. N-Acetylmuramic acid alpha-1-phosphate + UTP <=> UDP-N-acetylmuramate + Diphosphate (R11025, EC 2.7.7.99). Catalysed by N-acetyl-alpha-D-muramate 1-phosphate uridylyltransferase: CH75_02780.

[UDP-Glc biosynthesis, Glc => UDP-Glc (module M00549, complete in this genome)]
Step 1: alpha-D-Glucose => alpha-D-Glucose 6-phosphate. ATP + alpha-D-Glucose <=> ADP + alpha-D-Glucose 6-phosphate (R01786, EC 2.7.1.2). Catalysed by glucokinase: CH75_16110, CH75_21310, CH75_18805, CH75_08620, CH75_09900.
Step 2: alpha-D-Glucose 6-phosphate <=> D-Glucose 1-phosphate. D-Glucose 1-phosphate <=> alpha-D-Glucose 6-phosphate (R00959, EC 5.4.2.2). Catalysed by phosphoglucomutase: CH75_10100; phosphomannomutase / phosphoglucomutase: CH75_24085, CH75_01005, CH75_20820.
Step 3: D-Glucose 1-phosphate <=> UDP-glucose. UTP + D-Glucose 1-phosphate <=> Diphosphate + UDP-glucose (R00289, EC 2.7.7.9). Catalysed by UTP--glucose-1-phosphate uridylyltransferase: CH75_06160.

[GDP-D-Rha4N biosynthesis, Fru-6P => GDP-D-Rha4N (module M01006, complete in this genome)]
Step 1: D-Fructose 6-phosphate <=> D-Mannose 6-phosphate. D-Mannose 6-phosphate <=> D-Fructose 6-phosphate (R00772, EC 5.3.1.8). Catalysed by mannose-1-phosphate guanylyltransferase / mannose-6-phosphate isomerase: cpsB (CH75_01010), cpsB (CH75_24090).
Step 2: D-Mannose 6-phosphate <=> D-Mannose 1-phosphate (R01818, EC 5.4.2.8). Catalysed by phosphomannomutase / phosphoglucomutase: CH75_24085, CH75_01005, CH75_20820.
Step 3: D-Mannose 1-phosphate <=> GDP-mannose. GTP + D-Mannose 1-phosphate <=> Diphosphate + GDP-mannose (R00885, EC 2.7.7.13). Catalysed by mannose-1-phosphate guanylyltransferase / mannose-6-phosphate isomerase: cpsB.
Step 4: GDP-mannose => GDP-4-dehydro-6-deoxy-D-mannose. GDP-mannose <=> GDP-4-dehydro-6-deoxy-D-mannose + H2O (R00888, EC 4.2.1.47). Catalysed by GDPmannose 4,6-dehydratase: CH75_02380, CH75_02400.
Step 5: GDP-4-dehydro-6-deoxy-D-mannose => GDP-4-amino-4,6-dideoxy-alpha-D-mannose. GDP-4-amino-4,6-dideoxy-alpha-D-mannose + 2-Oxoglutarate <=> GDP-4-dehydro-6-deoxy-D-mannose + L-Glutamate (R10460, EC 2.6.1.102). Catalysed by perosamine synthetase: CH75_03640.

[UDP-GlcA/GalA biosynthesis, UDP-Glc => UDP-GlcA => UDP-GalA (module M00999, complete in this genome)]
Step 1: UDP-glucose => UDP-glucuronate. UDP-glucose + H2O + 2 NAD+ <=> UDP-glucuronate + 2 NADH + 2 H+ (R00286, EC 1.1.1.22). Catalysed by UDPglucose 6-dehydrogenase: CH75_10840.
Step 2: UDP-glucuronate <=> UDP-D-galacturonate (R01385, EC 5.1.3.6). Catalysed by UDP-glucuronate 4-epimerase: CH75_11010.

[Further reactions]
UDP-glucose <=> UDP-alpha-D-galactose (R00291, EC 5.1.3.2). Catalysed by UDP-glucose 4-epimerase: CH75_02420, CH75_24215, CH75_01135, CH75_07845, CH75_11130.
UDP-N-acetyl-alpha-D-glucosamine <=> UDP-N-acetyl-D-mannosamine (R00420, EC 5.1.3.14). Catalysed by UDP-N-acetylglucosamine 2-epimerase (non-hydrolysing): CH75_07020.
Chitin => N-Acetyl-D-glucosamine. Chitin + H2O <=> N-Acetyl-D-glucosamine + Chitin (R01206, EC 3.2.1.14). Catalysed by chitinase: CH75_06660.
N-Acetyl-D-glucosamine 6-phosphate => D-Glucosamine 6-phosphate. N-Acetyl-D-glucosamine 6-phosphate + H2O <=> D-Glucosamine 6-phosphate + Acetate (R02059, EC 3.5.1.25). Catalysed by N-acetylglucosamine-6-phosphate deacetylase: CH75_21260.
N-Acetyl-D-glucosamine => N-Acetyl-alpha-D-glucosamine 1-phosphate. N-Acetyl-D-glucosamine + ATP <=> N-Acetyl-alpha-D-glucosamine 1-phosphate + ADP (R08968, EC 2.7.1.162, 2.7.1.-). Catalysed by N-acetylmuramate 1-kinase: CH75_02785.
D-Glucosaminide => D-Glucosamine. D-Glucosamine + D-Glucosaminide <=> D-Glucosaminide + H2O (R01966, EC 3.2.1.165). Catalysed by exo-1,4-beta-D-glucosaminidase: CH75_09920.
Chitin => Chitobiose. Chitin + H2O <=> Chitobiose + Chitin (R02334, EC 3.2.1.14). Catalysed by chitinase: CH75_06660.
Chitobiose => N-Acetyl-D-glucosamine. Chitobiose + H2O <=> 2 N-Acetyl-D-glucosamine (R00022, EC 3.2.1.52). Catalysed by beta-N-acetylhexosaminidase: CH75_10740; hexosaminidase: CH75_21325, CH75_08640, CH75_09905.
alpha-D-Glucose 6-phosphate <=> beta-D-Fructose 6-phosphate (R02740, EC 5.3.1.9). Catalysed by glucose-6-phosphate isomerase: CH75_04225.
alpha-D-Glucose 6-phosphate <=> D-Fructose 6-phosphate (R13199, EC 5.3.1.9). Catalysed by glucose-6-phosphate isomerase: CH75_04225.
1,4-beta-D-Xylan => D-Xylose. D-Xylose + 1,4-beta-D-Xylan <=> 1,4-beta-D-Xylan + H2O (R01433, EC 3.2.1.37). Catalysed by xylan 1,4-beta-xylosidase: CH75_19400, CH75_20645, CH75_20640.
D-Mannose => D-Mannose 6-phosphate. Protein N(pi)-phospho-L-histidine + D-Mannose <=> Protein histidine + D-Mannose 6-phosphate (R02630, EC 2.7.1.191). Catalysed by mannose PTS system EIIA component: CH75_15580.
D-Fructose => D-Fructose 6-phosphate. ATP + D-Fructose <=> ADP + D-Fructose 6-phosphate (R00760, EC 2.7.1.4). Catalysed by fructokinase: CH75_16140.

[Other genes on the map]
CH75_11005: Vi polysaccharide biosynthesis protein VipA/TviB [K02474; EC 1.1.1.136, 1.1.1.-]
CH75_07775: oxidoreductase [K13016; EC 1.1.1.335]
CH75_07785: aminotransferase DegT [K13017; EC 2.6.1.98]
CH75_07780: serine acetyltransferase [K13018; EC 2.3.1.201]
CH75_22170: oxidoreductase [K00523; EC 1.17.1.1]

[Modules complete in this genome]
UDP-Glc biosynthesis, Glc => UDP-Glc (M00549)
UDP-GlcNAc biosynthesis, prokaryotes, Fru-6P => UDP-GlcNAc (M00909)
UDP-MurNAc biosynthesis, Fru-6P => UDP-MurNAc (M00995)
UDP-GlcA/GalA biosynthesis, UDP-Glc => UDP-GlcA => UDP-GalA (M00999)
GDP-D-Rha4N biosynthesis, Fru-6P => GDP-D-Rha4N (M01006)
UDP-MurNAc biosynthesis, anhMurNAc => UDP-MurNAc (M00996)
GDP-Man biosynthesis, Fru-6P => GDP-Man (M01000)
